Chorismate biosynthesis in Sugiyamaella lignohabitans

Class: Metabolic intermediate biosynthesis. Proteins placed by automatic annotation (unreviewed entries).

Sub-pathway: chorismate from D-erythrose 4-phosphate and phosphoenolpyruvate
Step 1 of 7: 3-deoxy-7-phosphoheptulonate synthase (EC 2.5.1.54). Genes: AWJ20_229 (A0A167CQX1)
  D-erythrose 4-phosphate + phosphoenolpyruvate + H2O = 7-phospho-2-dehydro-3-deoxy-D-arabino-heptonate + phosphate [RHEA:14717]
Step 6 of 7: 3-phosphoshikimate 1-carboxyvinyltransferase (EC 2.5.1.19). Genes: ARO1 (AWJ20_2499, A0A167F671)
  3-phosphoshikimate + phosphoenolpyruvate = 5-O-(1-carboxyvinyl)-3-phosphoshikimate + phosphate [RHEA:21256]
Step 7 of 7: chorismate synthase (EC 4.2.3.5). Genes: ARO2 (AWJ20_3390, A0A167FVD9)
  5-O-(1-carboxyvinyl)-3-phosphoshikimate = chorismate + phosphate [RHEA:21020]
